Organism: Bacteroides finegoldii DSM 17565
Category: Metabolic
Propagated by homology from PW002069

Summary:
The salvage of adenine begins with adenine being transporter into the cytosol through a adeP hydrogen symporter. Once in the cytosol adenine is degraded by reacting with a ribose-1-phosphate through an adenosine phosphorylase resulting in the release of a phosphate and adenosine. Adenosine is then deaminated by reacting with water, a hydrogen ion and an adenosine deaminase resulting in the release of an ammonium and a inosine . Inosine then reacts with a phosphate through a inosine phosphorylase resulting in the release of a ribose 1-phosphate and a hypoxanthine. Hypoxanthine reacts with a PRPP through a hypoxanthine phosphoribosyltransferase resulting in the release of a pyrophosphate and a IMP molecule.

Proteins:
uridine phosphorylase; Adenine phosphoribosyltransferase

Genes in the diagram:
BACFIN_07832, BACFIN_08767, BACFIN_04977, apt

Compounds and other labels in the diagram:
Adenine; Adenosine; Ammonium; Hydrogen Ion; Hypoxanthine; Inosine; Inosinic acid; Phosphate; Phosphoribosyl pyrophosphate; Pyrophosphate; Ribose 1-phosphate; Water

Pathway: Adenine and Adenosine Salvage I (PW498859)